Tricarboxylic acid cycle in Ketogulonicigenium robustum

Class: Carbohydrate metabolism. Proteins placed by automatic annotation (unreviewed entries).

Sub-pathway: isocitrate from oxaloacetate
Step 1 of 2: citrate synthase (unknown stereospecificity) (EC 2.3.3.16); citrate (Si)-synthase (EC 2.3.3.1). Genes: gltA (BVG79_01712, A0A1W6P0L2)
  oxaloacetate + acetyl-CoA + H2O = citrate + CoA + H(+) [RHEA:16845]
Step 2 of 2: aconitate hydratase (EC 4.2.1.3); 2-methylisocitrate dehydratase (EC 4.2.1.99). Genes: acnA (BVG79_01200, A0A1W6NZ60)
  citrate = D-threo-isocitrate [RHEA:10336]
  (2S,3R)-3-hydroxybutane-1,2,3-tricarboxylate = 2-methyl-cis-aconitate + H2O [RHEA:17941]

Sub-pathway: succinate from succinyl-CoA (ligase route)
Step 1 of 1: succinate--CoA ligase (ADP-forming) (EC 6.2.1.5); succinate--CoA ligase (GDP-forming) (EC 6.2.1.4). Genes: sucD (BVG79_00129, A0A1W6NWA7)
  succinate + ATP + CoA = succinyl-CoA + ADP + phosphate [RHEA:17661]
  GTP + succinate + CoA = succinyl-CoA + GDP + phosphate [RHEA:22120]
Step 1 of 1: succinate--CoA ligase (ADP-forming) (EC 6.2.1.5); succinate--CoA ligase (GDP-forming) (EC 6.2.1.4); malate--CoA ligase (EC 6.2.1.9). Genes: sucC (BVG79_00130, A0A1W6NWL2)
  succinate + ATP + CoA = succinyl-CoA + ADP + phosphate [RHEA:17661]
  GTP + succinate + CoA = succinyl-CoA + GDP + phosphate [RHEA:22120]
  (S)-malate + ATP + CoA = (S)-malyl-CoA + ADP + phosphate [RHEA:26193]

Sub-pathway: fumarate from succinate (eukaryal route)
Step 1 of 1: succinate dehydrogenase (EC 1.3.5.1). Genes: sdhA (BVG79_00135, A0A1W6NW98), sdhB (BVG79_00139, A0A1W6NWB9)
  a quinone + succinate = fumarate + a quinol [RHEA:40523]

Sub-pathway: (S)-malate from fumarate
Step 1 of 1: fumarate hydratase (EC 4.2.1.2). Genes: fumC (BVG79_01357, A0A1W6NZX5)
  (S)-malate = fumarate + H2O [RHEA:12460]
